Urea degradation in Caballeronia humi

Class: Nitrogen metabolism. Proteins placed by automatic annotation (unreviewed entries).

Sub-pathway: CO(2) and NH(3) from urea (urease route)
Step 1 of 1: urease (EC 3.5.1.5). Genes: ureB (AWB65_02852, A0A158H3A7), ureA (AWB65_02851, A0A158H3I0), ureC (AWB65_02853, A0A158H457)
  urea + 2 H2O + H(+) = hydrogencarbonate + 2 NH4(+) [RHEA:20557]
